Terpenoid backbone biosynthesis in Barnesiella intestinihominis ERR2230085
Subsystem of AGORA2 Barnesiella intestinihominis ERR2230085, a genome-scale metabolic model of Barnesiella intestinihominis ERR2230085, version 2.01. It holds 12 reactions and 7 genes.

1. 1-deoxy-D-xylulose 5-phosphate synthase, EC 4.1.3.37
   Glyceraldehyde 3-phosphate + H+ + Pyruvate -> CO2 + 1-deoxy-D-xylulose 5-phosphate  (cytosol)
   Genes: ERR2230085.contigs.RAST.CDS.2508
   MetaNetX MNXR55306

2. 1-deoxy-D-xylulose reductoisomerase, reversible, EC 1.1.1.267
   1-deoxy-D-xylulose 5-phosphate + H+ + NADPH <-> 2-C-methyl-D-erythritol 4-phosphate + NADP+  (cytosol)
   Genes: ERR2230085.contigs.RAST.CDS.758
   MetaNetX MNXR1818

3. 2-C-methyl-D-erythritol 4-phosphate cytidylyltransferase, EC 2.7.7.60
   2-C-methyl-D-erythritol 4-phosphate + CTP + H+ -> 4-(cytidine 5-diphospho)-2-C-methyl-D-erythritol + Diphosphate  (cytosol)
   Genes: ERR2230085.contigs.RAST.CDS.1004
   MetaNetX MNXR69431

4. 4-(cytidine 5-diphospho)-2-C-methyl-D-erythritol kinase, EC 2.7.1.148
   4-(cytidine 5-diphospho)-2-C-methyl-D-erythritol + ATP -> 2-phospho-4-(cytidine 5-diphospho)-2-C-methyl-D-erythritol + ADP + H+  (cytosol)
   Genes: ERR2230085.contigs.RAST.CDS.2724
   MetaNetX MNXR1102

5. 2-C-methyl-D-erythritol 2,4-cyclodiphosphate synthase, EC 4.6.1.12
   2-phospho-4-(cytidine 5-diphospho)-2-C-methyl-D-erythritol -> 2-C-methyl-D-erythritol 2,4-cyclodiphosphate + CMP  (cytosol)
   Genes: ERR2230085.contigs.RAST.CDS.896
   MetaNetX MNXR3474

6. 2C-methyl-D-erythritol 2,4 cyclodiphosphate dehydratase, EC 1.17.7.1
   2-C-methyl-D-erythritol 2,4-cyclodiphosphate + NADH -> 1-hydroxy-2-methyl-2-(E)-butenyl 4-diphosphate + H2O + NAD+  (cytosol)
   Genes: ERR2230085.contigs.RAST.CDS.1594
   MetaNetX MNXR55700

7. 1-hydroxy-2-methyl-2-(E)-butenyl 4-diphosphate reductase (dmpp), EC 1.17.1.2
   1-hydroxy-2-methyl-2-(E)-butenyl 4-diphosphate + H+ + NADH -> Dimethylallyl diphosphate + H2O + NAD+  (cytosol)
   Genes: ERR2230085.contigs.RAST.CDS.402
   MetaNetX MNXR68731

8. 4-hydroxy-3-methylbut-2-enyl diphosphate reductase (NADP), reversible, EC 1.17.1.2
   1-hydroxy-2-methyl-2-(E)-butenyl 4-diphosphate + H+ + NADPH <-> Dimethylallyl diphosphate + H2O + NADP+  (cytosol)
   Genes: ERR2230085.contigs.RAST.CDS.402
   MetaNetX MNXR71767

9. 1-hydroxy-2-methyl-2-(E)-butenyl 4-diphosphate reductase (ipdp), EC 1.17.1.2
   1-hydroxy-2-methyl-2-(E)-butenyl 4-diphosphate + H+ + NADH -> H2O + Isopentenyl diphosphate + NAD+  (cytosol)
   Genes: ERR2230085.contigs.RAST.CDS.402
   MetaNetX MNXR55660

10. all-trans-Heptaprenyltransferase, EC 2.5.1.90
   all-trans-Heptaprenyl diphosphate + Isopentenyl diphosphate -> all-trans-Octaprenyl diphosphate + Diphosphate  (cytosol)
   MetaNetX MNXR74518

11. prenyl transferase, EC 2.5.1.30
   Farnesyl diphosphate + 4 Isopentenyl diphosphate -> all-trans-Heptaprenyl diphosphate + 4 Diphosphate  (cytosol)

12. isopentenyl-diphosphateNAD(P)+ oxidoreductase, EC 1.17.1.2
   1-hydroxy-2-methyl-2-(E)-butenyl 4-diphosphate + H+ + NADPH -> H2O + Isopentenyl diphosphate + NADP+  (cytosol)
   Genes: ERR2230085.contigs.RAST.CDS.402
   MetaNetX MNXR57060

Genes: ERR2230085.contigs.RAST.CDS.2724, ERR2230085.contigs.RAST.CDS.402, ERR2230085.contigs.RAST.CDS.758, ERR2230085.contigs.RAST.CDS.2508, ERR2230085.contigs.RAST.CDS.1594, ERR2230085.contigs.RAST.CDS.896, ERR2230085.contigs.RAST.CDS.1004